Ribosome - Fragaria vesca (woodland strawberry)
KEGG pathway fve03010
Organism: Fragaria vesca (woodland strawberry) (Eukaryotes > Plants > Eudicots > Rose family)
Genes are placed on KEGG's reference pathway by orthology. The organism may not use every step.
Class: Genetic Information Processing > Translation

Genes
101290887: 60S ribosomal protein L39-1 [K02924]
101290972: 60S ribosomal protein L3-like [K02925]
101291028: 30S ribosomal protein S5, chloroplastic [K02988]
101291182: 60S acidic ribosomal protein P1 [K02942]
101291201: uncharacterized LOC101291201 [K17434]
101291214: 50S ribosomal protein L34, chloroplastic [K02914]
101291289: 50S ribosomal protein HLP, mitochondrial [K02874]
101291447: 30S ribosomal protein 3, chloroplastic-like [K19032]
101291466: 50S ribosomal protein L3-1, chloroplastic [K02906]
101291534: 40S ribosomal protein S10 [K02947]
101291562: 60S ribosomal protein L31-like [K02910]
101291712: 40S ribosomal protein S7-1 [K02993]
101291878: 60S ribosomal protein L35a-3 [K02917]
101292098: 50S ribosomal protein L24, chloroplastic [K02895]
101292130: 50S ribosomal protein 6, chloroplastic [K19035]
101292310: 40S ribosomal protein S19-3 [K02966]
101292486: 60S ribosomal protein L12-like [K02870]
101292571: 50S ribosomal protein L31, chloroplastic [K02909]
101292662: 30S ribosomal protein S10, chloroplastic [K02946]
101292759: 40S ribosomal protein S10-1-like [K02947]
101292760: small ribosomal subunit protein S13, mitochondrial-like [K02952]
101292814: 60S ribosomal protein L7-2 [K02937]
101292825: 40S ribosomal protein Sa-2-like [K02998]
101292827: serine/threonine-protein phosphatase 4 regulatory subunit 2 [K02990]
101292966: 60S ribosomal protein L39-2 [K02924]
101293019: 40S ribosomal protein S21-2-like [K02971]
101293037: 50S ribosomal protein L29, chloroplastic [K02904]
101293059: 30S ribosomal protein S13, chloroplastic-like [K02952]
101293240: 40S ribosomal protein S13-like [K02953]
101293313: 40S ribosomal protein S24-1-like [K02974]
101293366: 60S ribosomal protein L24-like [K02896]
101293543: 60S ribosomal protein L9-1-like [K02940]
101293614: 60S ribosomal protein L34-like [K02915]
101293697: 60S acidic ribosomal protein P2-2-like [K02943]
101293775: 40S ribosomal protein S27-2-like [K02978]
101293799: 50S ribosomal protein L17, chloroplastic [K02879]
101293827: 40S ribosomal protein S20-2 [K02969]
101293870: 60S ribosomal protein L19-1-like [K02885]
101293886: 40S ribosomal protein S7-1 [K02993]
101293898: 60S ribosomal protein L10a-2 [K02865]
101293920: uncharacterized LOC101293920 [K02919]
101294027: 60S ribosomal protein L14-2 [K02875]
101294077: 40S ribosomal protein S23 [K02973]
101294175: 50S ribosomal protein L21, chloroplastic [K02888]
101294198: 60S ribosomal protein L7a-2 [K02936]
101294213: 60S ribosomal protein L35 [K02918]
101294235: 60S ribosomal protein L5-2-like [K02932]
101294248: 50S ribosomal protein L21, mitochondrial [K02888]
101294417: 39S ribosomal protein L41, mitochondrial-like [K17422]
101294479: probable 39S ribosomal protein L33, mitochondrial [K02913]
101294747: uncharacterized LOC101294747 [K02897]
101295027: 30S ribosomal protein S1, chloroplastic [K02945]
101295077: 54S ribosomal protein L24, mitochondrial-like [K02902]
101295136: large subunit ribosomal protein L18Ae [K02882]
101295166: 40S ribosomal protein S15-4-like [K02958]
101295174: ubiquitin-40S ribosomal protein S27a [K02977]
101295352: 60S ribosomal protein L7-2 [K02937]
101295401: 54S ribosomal protein L12, mitochondrial [K02935]
101295535: 30S ribosomal protein S31, chloroplastic [K19033]
101295574: 40S ribosomal protein S25 [K02975]
101295591: 60S ribosomal protein L38-like [K02923]
101295627: uncharacterized LOC101295627 [K02970]
101295673: 40S ribosomal protein S16-like [K02960]
101295704: uncharacterized LOC101295704 [K02890]
101295733: 40S ribosomal protein S9-2 [K02997]
101295764: 60S ribosomal protein L38-like [K02923]
101296181: 60S acidic ribosomal protein P2-like [K02943]
101296268: 50S ribosomal protein L4, chloroplastic [K02926]
101296328: 60S acidic ribosomal protein P0 [K02941]
101296382: 39S ribosomal protein L47, mitochondrial [K17428]
101296384: uncharacterized LOC101296384 [K02881]
101296426: uncharacterized LOC101296426 [K02892]
101296507: 60S ribosomal protein L5 [K02932]
101296604: 60S ribosomal protein L22-3 [K02891]
101296661: chaperonin CPN60-like 2, mitochondrial [K02950]
101296703: 40S ribosomal protein S11-like [K02949]
101296892: 54S ribosomal protein L19, mitochondrial [K02867]
101296983: 50S ribosomal protein L13, chloroplastic [K02871]
101297080: 60S acidic ribosomal protein P1-like [K02942]
101297100: uncharacterized LOC101297100 [K02881]
101297184: 40S ribosomal protein S13 [K02953]
101297262: 40S ribosomal protein S3a-2 [K02984]
101297311: 50S ribosomal protein L11, chloroplastic [K02867]
101297315: 60S ribosomal protein L5-like [K02932]
101297360: 40S ribosomal protein S19-1-like [K02966]
101297381: 39S ribosomal protein L46, mitochondrial [K17427]
101297398: 40S ribosomal protein S5 [K02989]
101297413: 60S ribosomal protein L8-3 [K02938]
101297555: 60S ribosomal protein L38 [K02923]
101297578: 60S ribosomal protein L30-like [K02908]
101297686: 40S ribosomal protein S17-like [K02962]
101297758: 50S ribosomal protein L12-1, chloroplastic-like [K02935]
101297762: 40S ribosomal protein S23-like [K02973]
101297863: 60S ribosomal protein L24 [K02896]
101297916: 40S ribosomal protein S26-3-like [K02976]
101298011: uncharacterized LOC101298011 [K02911]
101298038: 60S ribosomal protein L4 [K02930]
101298186: 60S ribosomal protein L6-1-like [K02934]
101298237: 40S ribosomal protein S14-2 [K02955]
101298294: uncharacterized LOC101298294 [K17411]
101298307: 50S ribosomal protein L18, chloroplastic [K02881]
101298409: 60S ribosomal protein L13a-4-like [K02872]
101298455: 60S ribosomal protein L27-like [K02901]
101298529: ubiquitin-60S ribosomal protein L40 [K02927]
101298603: 60S ribosomal protein L15-1 [K02877]
101298747: 50S ribosomal protein L1, chloroplastic [K02863]
101298870: 50S ribosomal protein L20, chloroplastic [K02887]
101299299: 40S ribosomal protein S6 [K02991]
101299578: 54S ribosomal protein L37, mitochondrial-like [K17435]
101299582: 60S ribosomal protein L24-2 [K02896]
101299646: large subunit ribosomal protein L18Ae [K02882]
101299664: 50S ribosomal protein L27, chloroplastic-like [K02899]
101299698: 40S ribosomal protein S24-1 [K02974]
101299737: 60S ribosomal protein L12 [K02870]
101299828: 40S ribosomal protein S27-2 [K02978]
101299918: 40S ribosomal protein S24-1-like [K02974]
101299996: chaperonin CPN60-like 2, mitochondrial [K02950]
101300104: 60S ribosomal protein L24-like [K02896]
101300184: 40S ribosomal protein S15-4 [K02958]
101300193: 60S ribosomal protein L23-like [K02894]
101300200: 40S ribosomal protein S18 [K02964]
101300212: 30S ribosomal protein S20, chloroplastic [K02968]
101300262: 60S acidic ribosomal protein P2-2-like [K02943]
101300331: 60S ribosomal protein L5-like [K02932]
101300570: 40S ribosomal protein S15a-1-like [K02957]
101300811: 60S ribosomal protein L8-3 [K02938]
101300856: 60S ribosomal protein L23a-1-like [K02893]
101300911: 40S ribosomal protein S28 [K02979]
101300968: 50S ribosomal protein L27, chloroplastic-like [K02899]
101301285: 40S ribosomal protein S3a [K02984]
101301343: 60S ribosomal protein L32-1 [K02912]
101301636: 40S ribosomal protein S11 [K02949]
101301719: 40S ribosomal protein S25 [K02975]
101301873: probable ribosomal protein S11, mitochondrial [K02948]
101302044: 60S ribosomal protein L11 [K02868]
101302049: 40S ribosomal protein S15a-1 [K02957]
101302101: 37S ribosomal protein S16, mitochondrial [K02959]
101302230: 60S acidic ribosomal protein P1-like [K02942]
101302303: 60S ribosomal protein L23a-1 [K02893]
101302350: 60S ribosomal protein L28-1-like [K02903]
101302391: probable 39S ribosomal protein L17, mitochondrial [K02879]
101302437: 60S ribosomal protein L31-like [K02910]
101302556: 60S ribosomal protein L44 [K02929]
101302714: 50S ribosomal protein L24, chloroplastic [K02895]
101302766: 40S ribosomal protein S12 [K02951]
101302767: 40S ribosomal protein S3-2-like [K02985]
101302835: 50S ribosomal protein L12, chloroplastic [K02935]
101302876: 40S ribosomal protein S26-1 [K02976]
101302972: 60S acidic ribosomal protein P0-like [K02941]
101303065: uncharacterized LOC101303065 [K02897]
101303309: 40S ribosomal protein S23 [K02973]
101303386: 60S ribosomal protein L27a-3 [K02900]
101303398: 60S ribosomal protein L27a-2-like [K02900]
101303404: 60S acidic ribosomal protein P2-4-like [K02943]
101303424: 39S ribosomal protein L41-A, mitochondrial [K17422]
101303809: 60S ribosomal protein L37a [K02921]
101303866: 40S ribosomal protein S8-like [K02995]
101303885: 54S ribosomal protein L10, mitochondrial [K02876]
101304072: 39S ribosomal protein L4, mitochondrial [K02926]
101304241: 60S ribosomal protein L36-2-like [K02920]
101304309: uncharacterized LOC101304309 [K02907]
101304552: 28S ribosomal protein S29, mitochondrial [K17408]
101304568: 40S ribosomal protein S30 [K02983]
101304596: 60S ribosomal protein L7-1 [K02937]
101304779: 60S ribosomal protein L10-like [K02866]
101304857: 60S ribosomal protein L14-2 [K02875]
101304858: 60S ribosomal protein L27a-3 [K02900]
101304967: uncharacterized LOC101304967 [K02881]
101305059: uncharacterized LOC101305059 [K02926]
101305211: 54S ribosomal protein L51, mitochondrial-like [K17424]
101305214: 60S ribosomal protein L37a [K02921]
101305387: 60S ribosomal protein L27 [K02901]
101305460: 60S acidic ribosomal protein P2-4-like [K02943]
101305542: 40S ribosomal protein S15a-2-like [K02957]
101305603: 50S ribosomal protein L9, chloroplastic [K02939]
101305628: 40S ribosomal protein S25-2 [K02975]
101305641: 60S ribosomal protein L23a-2-like [K02893]
101305655: 60S ribosomal protein L34-1 [K02915]
101305659: 50S ribosomal protein L13, chloroplastic-like [K02871]
101305674: 39S ribosomal protein L45, mitochondrial [K17426]
101305700: 40S ribosomal protein S11 [K02949]
101305944: 40S ribosomal protein S18-like [K02964]
101305986: dnaJ homolog subfamily C member 7 homolog [K17402]
101306223: 40S ribosomal protein S16 [K02960]
101306266: 40S ribosomal protein S30 [K02983]
101306299: 60S ribosomal protein L17-2 [K02880]
101306353: 60S ribosomal protein L36-2-like [K02920]
101306395: uncharacterized LOC101306395 [K02945]
101306518: ubiquitin-40S ribosomal protein S27a [K02977]
101306723: 30S ribosomal protein S9, chloroplastic [K02996]
101306743: 28S ribosomal protein S9, mitochondrial [K02996]
101306894: 50S ribosomal protein L9, chloroplastic [K02939]
101306917: 60S ribosomal protein L34 [K02915]
101307005: 40S ribosomal protein S21-2 [K02971]
101307009: 60S ribosomal protein L13a-3-like [K02872]
101307037: 60S ribosomal protein L5-like [K02932]
101307042: 60S ribosomal protein L31 [K02910]
101307194: 60S ribosomal protein L14-2-like [K02875]
101307298: 60S acidic ribosomal protein P2B-like [K02943]
101307377: 60S ribosomal protein L44 [K02929]
101307492: 60S ribosomal protein L21-1-like [K02889]
101307513: 40S ribosomal protein S5 [K02989]
101307730: 60S acidic ribosomal protein P0 [K02941]
101307825: 30S ribosomal protein S17, chloroplastic-like [K02961]
101308099: 40S ribosomal protein S15-4-like [K02958]
101308172: 60S acidic ribosomal protein P2B-like [K02943]
101308208: 60S ribosomal protein L28-1 [K02903]
101308267: 60S ribosomal protein L35-2 [K02918]
101308382: 60S ribosomal protein L30 [K02908]
101308549: 60S ribosomal protein L32-1 [K02912]
101308662: 50S ribosomal protein L28, chloroplastic [K02902]
101308829: 60S ribosomal protein L22-2 [K02891]
101308924: 40S ribosomal protein S29 [K02980]
101309114: 40S ribosomal protein S28-like [K02979]
101309172: uncharacterized LOC101309172 [K17413]
101309241: 50S ribosomal protein L3-2, chloroplastic [K02906]
101309506: 50S ribosomal protein L35, chloroplastic [K02916]
101309581: 60S ribosomal protein L13a-4 [K02872]
101309699: 60S ribosomal protein L10a-1 [K02865]
101309761: 40S ribosomal protein S12-like [K02951]
101309870: 60S ribosomal protein L13a-4 [K02872]
101309913: 40S ribosomal protein S4-3 [K02987]
101309971: 60S ribosomal protein L10 [K02866]
101309992: uncharacterized LOC101309992 [K27351]
101310405: 40S ribosomal protein S20-1-like [K02969]
101310493: 50S ribosomal protein L12, chloroplastic-like [K02935]
101310499: probable ribosome biogenesis protein RLP24 [K02896]
101310814: 40S ribosomal protein S2-1-like [K02981]
101310832: 60S ribosomal protein L7a-2-like [K02936]
101311152: 54S ribosomal protein L24, mitochondrial-like [K02902]
101311396: uncharacterized LOC101311396 [K02914]
101311455: 40S ribosomal protein S4-3 [K02987]
101311474: 60S acidic ribosomal protein P2B-like [K02943]
101311478: 40S ribosomal protein S9-2-like [K02997]
101311509: 50S ribosomal protein L5, chloroplastic [K02931]
101311612: 40S ribosomal protein S6-like [K02991]
101311793: 50S ribosomal protein 5, chloroplastic [K19034]
101311879: 60S ribosomal protein L21-1 [K02889]
101311882: 40S ribosomal protein Sa-2 [K02998]
101311983: 60S ribosomal protein L12 [K02870]
101312091: 60S ribosomal protein L26-1 [K02898]
101312095: uncharacterized LOC101312095 [K17434]
101312142: 60S acidic ribosomal protein P0-like [K02941]
101312255: 50S ribosomal protein L12, chloroplastic-like [K02935]
101312272: 60S ribosomal protein L37-3 [K02922]
101312282: 60S ribosomal protein L6-like [K02934]
101312380: 50S ribosomal protein L12, cyanelle [K02935]
101312462: 60S ribosomal protein L26-1-like [K02898]
101312488: uncharacterized LOC101312488 [K02988]
101312508: 60S ribosomal protein L18-2 [K02883]
101312571: 30S ribosomal protein 2, chloroplastic [K28431]
101312653: 60S ribosomal protein L18a-2 [K02882]
101312654: 50S ribosomal protein L27, chloroplastic [K02899]
101312720: 60S ribosomal protein L17-2 [K02880]
101312744: 40S ribosomal protein S28 [K02979]
101312867: 40S ribosomal protein S12-like [K02951]
101312986: 60S ribosomal protein L37-3-like [K02922]
101313197: 60S ribosomal protein L29-1-like [K02905]
101313202: 60S acidic ribosomal protein P3 [K02942, K28397]
101313214: guanine nucleotide-binding protein subunit beta-like protein [K14753]
101313217: 60S ribosomal protein L27-like [K02901]
101313567: 60S ribosomal protein L3 [K02925]
101313597: 60S ribosomal protein L23 [K02894]
101313656: 40S ribosomal protein S29 [K02980]
101313805: 50S ribosomal protein L19, chloroplastic [K02884]
101313835: 40S ribosomal protein S3-3-like [K02985]
101314257: 50S ribosomal protein L13, chloroplastic [K02871]
101314373: 50S ribosomal protein L19, chloroplastic-like [K02884]
101314378: 30S ribosomal protein S6 alpha, chloroplastic [K02990]
101314417: 60S ribosomal protein L36-2-like [K02920]
101314422: 50S ribosomal protein L10, chloroplastic [K02864]
101314446: 60S ribosomal protein L10 [K02866]
101314634: 40S ribosomal protein S14 [K02955]
101314702: 40S ribosomal protein S4-like [K02987]
101314752: 50S ribosomal protein L15, chloroplastic [K02876]
101314799: 60S ribosomal protein L9-1 [K02940]
101314838: 40S ribosomal protein S8 [K02995]
101314841: 60S ribosomal protein L4 [K02930]
101314863: 54S ribosomal protein L37, mitochondrial-like [K17435]
101315009: 60S ribosomal protein L38-like [K02923]
101315094: ubiquitin-60S ribosomal protein L40 [K02927]
101315226: 54S ribosomal protein L39, mitochondrial [K02913]
101315274: 50S ribosomal protein L6, chloroplastic [K02933]
101315317: 40S ribosomal protein S25-3-like [K02975]
101315359: 40S ribosomal protein S17-like [K02962]
101315436: 60S ribosomal protein L30 [K02908]
101315440: 60S ribosomal protein L37a-like [K02921]
101315448: 30S ribosomal protein S17, chloroplastic [K02961]
rps16 (10251483): ribosomal protein S16 [K02959]
rps2 (10251494): ribosomal protein S2 [K02967]
rps14 (10251511): ribosomal protein S14 [K02954]
rps4 (10251516): ribosomal protein S4 [K02986]
rpl33 (10251542): ribosomal protein L33 [K02913]
rps18 (10251543): ribosomal protein S18 [K02963]
rpl20 (10251544): ribosomal protein L20 [K02887]
rps12 (10251545): ribosomal protein S12 [K02950]
rps11 (10251554): ribosomal protein S11 [K02948]
rpl36 (10251555): ribosomal protein L36 [K02919]
rps8 (10251556): ribosomal protein S8 [K02994]
rpl14 (10251557): ribosomal protein L14 [K02874]
rpl16 (10251558): ribosomal protein L16 [K02878]
rps3 (10251559): ribosomal protein S3 [K02982]
rpl22 (10251560): ribosomal protein L22 [K02890]
rps19 (10251561): ribosomal protein S19 [K02965]
rpl2 (10251562): ribosomal protein L2 [K02886]
rpl23 (10251563): ribosomal protein L23 [K02892]
rps7 (10251568): ribosomal protein S7 [K02992]
rrn16 (10251570): 16S ribosomal RNA [K26195]
rrn23 (10251573): 23S ribosomal RNA [K26196]
rrn4.5 (10251574): 4.5S ribosomal RNA [K01984]
rrn5 (10251575): 5S ribosomal RNA [K01981, K28351]
rpl32 (10251580): ribosomal protein L32 [K02911]
rps15 (10251590): ribosomal protein S15 [K02956]
rrn5 (10251594): 5S ribosomal RNA [K01981, K28351]
rrn4.5 (10251595): 4.5S ribosomal RNA [K01984]
rrn23 (10251596): 23S ribosomal RNA [K01982, K26196]
rrn16 (10251599): 16S ribosomal RNA [K01979, K26195]
rps12 (10251600): ribosomal protein S12 [K02950]
rps7 (10251602): ribosomal protein S7 [K02992]
rpl23 (10251608): ribosomal protein L23 [K02892]
rpl2 (10251609): ribosomal protein L2 [K02886]
105349267: 60S ribosomal protein L35a-1-like [K02917]
105349306: 40S ribosomal protein S8 [K02995]
105349322: 60S ribosomal protein L18a [K02882]
105349682: 30S ribosomal protein S31, mitochondrial [K19033]
105349793: 60S ribosomal protein L19-1 [K02885]
105350358: 60S ribosomal protein L27-3 [K02901]
105350730: uncharacterized LOC105350730 [K02926]
105350865: 40S ribosomal protein S5-like [K02989]
105351312: 60S acidic ribosomal protein P1-like [K02942]
